Organism: Alligator mississippiensis. Proteins placed by automatic annotation (unreviewed entries).

Other members. Genes: CYP7A1 (Y1Q_0003819, A0A151MNT9)

Pathway: bile acid biosynthesis (lipid metabolism) in Alligator mississippiensis.
